Organism: Enterococcus phoeniculicola ATCC BAA-412. Proteins placed by automatic annotation (unreviewed entries).

Member: N-acetylglucosaminyldiphosphoundecaprenol N-acetyl-beta-D-mannosaminyltransferase (EC 2.4.1.187). Genes: UC3_00523 (R3X4K8)
  UDP-N-acetyl-alpha-D-mannosamine + N-acetyl-alpha-D-glucosaminyl-di-trans,octa-cis-undecaprenyl diphosphate = N-acetyl-beta-D-mannosaminyl-(1->4)-N-acetyl-alpha-D-glucosaminyl di-trans,octa-cis-undecaprenyl diphosphate + UDP + H(+) [RHEA:16053]

Pathway: teichoic acid biosynthesis (cell wall biogenesis) in Enterococcus phoeniculicola ATCC BAA-412.
